Pantothenate/CoA biosynthesis in Neptunomonas concharum JCM17730

Genome GCF_008630635.1 (Gammaproteobacteria); 7 of 13 orthologous groups present.

- PanB, Ketopantoate hydroxymethyltransferase (COG0413; EC 2.1.2.11): F0U83_RS15175 (WP_138989075.1, 264 aa)
- PanE, Ketopantoate reductase (COG1893; EC 1.1.1.169): F0U83_RS12290 (WP_138986928.1, 304 aa)
- PanD, Aspartate 1-decarboxylase (COG0853; EC 4.1.1.11): F0U83_RS07885 (WP_138987249.1, 144 aa)
- PanC, Pantothenate synthetase (pantoate--beta-alanine ligase, AMP-forming) (COG0414; EC 6.3.2.1): F0U83_RS15180 (WP_138989074.1, 282 aa)
- CoaBC, Phosphopantothenoylcysteine synthetase (COG0452; EC 4.1.1.36;EC 6.3.2.5): F0U83_RS14830 (WP_138989009.1, 401 aa)
- CoaD, Phosphopantetheine adenylyltransferase (COG0669; EC 2.7.7.3): F0U83_RS00995 (WP_138986094.1, 160 aa)
- CoaE, Dephospho-CoA kinase (COG0237; EC 2.7.1.24): F0U83_RS04575 (WP_138988744.1, 204 aa)
Not found in this genome: GadA (COG0076), aPPS (COG1701), CoaA (COG1072), PanK (COG5146), PoK (COG1829), CAB4 (COG1019)
